N-acetylmuramate degradation in Paenibacillus albicereus

Class: Amino-sugar metabolism. Proteins placed by automatic annotation (unreviewed entries).

Member: N-acetylmuramic acid 6-phosphate etherase (EC 4.2.1.126). Genes: murQ (HGI30_00955, A0A6H2GSC7)
  N-acetyl-D-muramate 6-phosphate + H2O = N-acetyl-D-glucosamine 6-phosphate + (R)-lactate [RHEA:26410]
